Pathway: Diterpenoid biosynthesis - Musa acuminata (dessert banana)
KEGG pathway mus00904
Organism: Musa acuminata (dessert banana) (Eukaryotes > Plants > Monocots > Banana family)
Genes are placed on KEGG's reference pathway by orthology. The organism may not use every step.
Class: Metabolism > Metabolism of terpenoids and polyketides

Gibberellin A12 biosynthesis, plants, GAPP => GA12 (module M00927, complete in this genome)
1) Geranylgeranyl diphosphate <=> ent-Copalyl diphosphate (R02068, EC 5.5.1.13). Catalysed by ent-copalyl diphosphate synthase: 103995767, 103996438.
2) ent-Copalyl diphosphate => ent-Kaurene. ent-Copalyl diphosphate <=> ent-Kaurene + Diphosphate (R05092, EC 4.2.3.19). Catalysed by ent-kaurene synthase: 103969833.
3) ent-Kaurene => Kaur-16-en-18-ol. ent-Kaurene + [Reduced NADPH---hemoprotein reductase] + Oxygen <=> Kaur-16-en-18-ol + [Oxidized NADPH---hemoprotein reductase] + H2O (R06291, EC 1.14.14.86). Catalysed by ent-kaurene oxidase: 103986614.
4) Kaur-16-en-18-ol => Kaur-16-en-18-al. Kaur-16-en-18-ol + [Reduced NADPH---hemoprotein reductase] + Oxygen <=> Kaur-16-en-18-al + [Oxidized NADPH---hemoprotein reductase] + 2 H2O (R06292, EC 1.14.14.86). Catalysed by ent-kaurene oxidase: 103986614.
5) Kaur-16-en-18-al => Kaur-16-en-18-oic acid. Kaur-16-en-18-al + [Reduced NADPH---hemoprotein reductase] + Oxygen <=> Kaur-16-en-18-oic acid + [Oxidized NADPH---hemoprotein reductase] + H2O (R06293, EC 1.14.14.86). Catalysed by ent-kaurene oxidase: 103986614.
6) Kaur-16-en-18-oic acid => ent-7alpha-Hydroxykaur-16-en-19-oic acid. Kaur-16-en-18-oic acid + [Reduced NADPH---hemoprotein reductase] + Oxygen <=> ent-7alpha-Hydroxykaur-16-en-19-oic acid + [Oxidized NADPH---hemoprotein reductase] + H2O (R06294, EC 1.14.14.107). Catalysed by ent-kaurenoic acid monooxygenase: 103978651, 108951141.
7) ent-7alpha-Hydroxykaur-16-en-19-oic acid => Gibberellin A12 aldehyde. ent-7alpha-Hydroxykaur-16-en-19-oic acid + [Reduced NADPH---hemoprotein reductase] + Oxygen <=> Gibberellin A12 aldehyde + [Oxidized NADPH---hemoprotein reductase] + 2 H2O (R06295, EC 1.14.14.107). Catalysed by ent-kaurenoic acid monooxygenase: 103978651, 108951141.
8) Gibberellin A12 aldehyde => Gibberellin A12. Gibberellin A12 aldehyde + [Reduced NADPH---hemoprotein reductase] + Oxygen <=> Gibberellin A12 + [Oxidized NADPH---hemoprotein reductase] + H2O (R06297, EC 1.14.14.107). Catalysed by ent-kaurenoic acid monooxygenase: 103978651, 108951141.

Gibberellin A4/A1 biosynthesis, plants, GA12/GA53 => GA4/GA1 (module M00928, complete in this genome)
1) Gibberellin A12 => Gibberellin A15 open lactone. Gibberellin A12 + 2-Oxoglutarate + Oxygen <=> Gibberellin A15 open lactone + Succinate + CO2 (R06322, EC 1.14.11.12). Catalysed by gibberellin-44 dioxygenase: 103995686, 108952040, 103994988, 103968827, 103989110, 103972570, 103981807.
2) Gibberellin A15 open lactone => Gibberellin A24. Gibberellin A15 open lactone + 2-Oxoglutarate + Oxygen <=> Gibberellin A24 + Succinate + CO2 + H2O (R06323, EC 1.14.11.12). Catalysed by gibberellin-44 dioxygenase: 103995686, 108952040, 103994988, 103968827, 103989110, 103972570, 103981807.
3) Gibberellin A24 => Gibberellin A9. Gibberellin A24 <=> Gibberellin A9 + CO2 (R06326, EC 1.14.11.12). Catalysed by gibberellin-44 dioxygenase: 103995686, 108952040, 103994988, 103968827, 103989110, 103972570, 103981807.
4) Gibberellin A9 => Gibberellin A4. Gibberellin A9 + 2-Oxoglutarate + Oxygen <=> Gibberellin A4 + Succinate + CO2 (R06336, EC 1.14.11.15). Catalysed by gibberellin 3beta-dioxygenase: 103984692, 103991560, 103981624, 103973085.
5) New starting compound: Gibberellin A53 => Gibberellin A44 diacid. Gibberellin A53 + 2-Oxoglutarate + Oxygen <=> Gibberellin A44 diacid + Succinate + CO2 (R05097, EC 1.14.11.12). Catalysed by gibberellin-44 dioxygenase: 103995686, 108952040, 103994988, 103968827, 103989110, 103972570, 103981807.
6) Gibberellin A44 diacid => Gibberellin A19. Gibberellin A44 diacid + 2-Oxoglutarate + Oxygen <=> Gibberellin A19 + Succinate + CO2 + H2O (R03806, EC 1.14.11.12). Catalysed by gibberellin-44 dioxygenase: 103995686, 108952040, 103994988, 103968827, 103989110, 103972570, 103981807.
7) Gibberellin A19 => Gibberellin A20. Gibberellin A19 + 2 2-Oxoglutarate + 2 Oxygen <=> Gibberellin A20 + 3 CO2 + 2 Succinate + H2O (R03807, EC 1.14.11.12). Catalysed by gibberellin-44 dioxygenase: 103995686, 108952040, 103994988, 103968827, 103989110, 103972570, 103981807.
8) Gibberellin A20 => Gibberellin A1. Gibberellin A20 + 2-Oxoglutarate + Oxygen <=> Gibberellin A1 + Succinate + CO2 (R03009, EC 1.14.11.15). Catalysed by gibberellin 3beta-dioxygenase: 103984692, 103991560, 103981624, 103973085.

Further reactions
  ent-7alpha-Hydroxykaur-16-en-19-oic acid => 6beta,7beta-Dihydroxykaurenoic acid. ent-7alpha-Hydroxykaur-16-en-19-oic acid + [Reduced NADPH---hemoprotein reductase] + Oxygen <=> 6beta,7beta-Dihydroxykaurenoic acid + [Oxidized NADPH---hemoprotein reductase] + H2O (R06296, EC 1.14.14.107). Catalysed by ent-kaurenoic acid monooxygenase: 103978651, 108951141.
  Gibberellin A4 => Gibberellin A34. Gibberellin A4 + 2-Oxoglutarate + Oxygen <=> Gibberellin A34 + Succinate + CO2 (R06338, EC 1.14.11.13). Catalysed by gibberellin 2beta-dioxygenase: 104000953, 103973286, 103968878, 103971411, 103980046, 103997097, 103989180, 103981491, 103991620, 103996129, 103988738, 103997678, 103998568, 103994354.
  Gibberellin A34 <=> Gibberellin A34-catabolite (R06342, EC 1.14.11.13). Catalysed by gibberellin 2beta-dioxygenase: 104000953, 103973286, 103968878, 103971411, 103980046, 103997097, 103989180, 103981491, 103991620, 103996129, 103988738, 103997678, 103998568, 103994354.
  Gibberellin A1 => Gibberellin A8. Gibberellin A1 + 2-Oxoglutarate + Oxygen <=> Gibberellin A8 + Succinate + CO2 (R03008, EC 1.14.11.13). Catalysed by gibberellin 2beta-dioxygenase: 104000953, 103973286, 103968878, 103971411, 103980046, 103997097, 103989180, 103981491, 103991620, 103996129, 103988738, 103997678, 103998568, 103994354.
  Gibberellin A8 <=> Gibberellin A8-catabolite (R06345, EC 1.14.11.13). Catalysed by gibberellin 2beta-dioxygenase: 104000953, 103973286, 103968878, 103971411, 103980046, 103997097, 103989180, 103981491, 103991620, 103996129, 103988738, 103997678, 103998568, 103994354.
  Gibberellin A12 <=> Gibberellin A53 (R06329). Catalysed by gibberellin 13-oxidase: 103989664.
  Gibberellin A20 => Gibberellin A29. Gibberellin A20 + 2-Oxoglutarate + Oxygen <=> Gibberellin A29 + Succinate + CO2 (R03809, EC 1.14.11.13). Catalysed by gibberellin 2beta-dioxygenase: 104000953, 103973286, 103968878, 103971411, 103980046, 103997097, 103989180, 103981491, 103991620, 103996129, 103988738, 103997678, 103998568, 103994354.
  Gibberellin A29 <=> Gibberellin A29-catabolite (R06344, EC 1.14.11.13). Catalysed by gibberellin 2beta-dioxygenase: 104000953, 103973286, 103968878, 103971411, 103980046, 103997097, 103989180, 103981491, 103991620, 103996129, 103988738, 103997678, 103998568, 103994354.
  Gibberellin A9 => Gibberellin A51. Gibberellin A9 + 2-Oxoglutarate + Oxygen <=> Gibberellin A51 + Succinate + CO2 (R06337, EC 1.14.11.13). Catalysed by gibberellin 2beta-dioxygenase: 104000953, 103973286, 103968878, 103971411, 103980046, 103997097, 103989180, 103981491, 103991620, 103996129, 103988738, 103997678, 103998568, 103994354.
  Gibberellin A51 <=> Gibberellin A51-catabolite (R06343, EC 1.14.11.13). Catalysed by gibberellin 2beta-dioxygenase: 104000953, 103973286, 103968878, 103971411, 103980046, 103997097, 103989180, 103981491, 103991620, 103996129, 103988738, 103997678, 103998568, 103994354.

Modules complete in this genome
  Gibberellin A12 biosynthesis, plants, GAPP => GA12 (M00927)
  Gibberellin A4/A1 biosynthesis, plants, GA12/GA53 => GA4/GA1 (M00928)
